Ubiquinone and other terpenoid-quinone biosynthesis - Muriicola soli
KEGG pathway mur00130
Organism: Muriicola soli (Prokaryotes > Bacteria > Bacteroidota > Muriicola)
Derived from the reference map by orthology, which does not show that the pathway is active here.
Class: Metabolism > Metabolism of cofactors and vitamins

## Menaquinone biosynthesis, chorismate (+ polyprenyl-PP) => menaquinol (module M00116, partly present)
Step 1: Chorismate <=> Isochorismate (R01717, EC 5.4.4.2). Catalysed by isochorismate synthase: EQY75_07120.
Step 2: Isochorismate => 2-Succinyl-5-enolpyruvyl-6-hydroxy-3-cyclohexene-1-carboxylate. Isochorismate + 2-Oxoglutarate <=> 2-Succinyl-5-enolpyruvyl-6-hydroxy-3-cyclohexene-1-carboxylate + CO2 (R08165, EC 2.2.1.9). Catalysed by 2-succinyl-5-enolpyruvyl-6-hydroxy-3-cyclohexene-1-carboxylate synthase: menD (EQY75_07115).
Step 3: 2-Succinyl-5-enolpyruvyl-6-hydroxy-3-cyclohexene-1-carboxylate => (1R,6R)-6-Hydroxy-2-succinylcyclohexa-2,4-diene-1-carboxylate. Reaction R08166. No gene is listed for this step.
Step 4: (1R,6R)-6-Hydroxy-2-succinylcyclohexa-2,4-diene-1-carboxylate => 2-Succinylbenzoate. 2-Succinylbenzoate + H2O <=> (1R,6R)-6-Hydroxy-2-succinylcyclohexa-2,4-diene-1-carboxylate (R04031, EC 4.2.1.113). Catalysed by o-succinylbenzoate synthase: EQY75_07075.
Step 5: 2-Succinylbenzoate => 2-Succinylbenzoyl-CoA. ATP + 2-Succinylbenzoate + CoA <=> AMP + Diphosphate + 2-Succinylbenzoyl-CoA (R04030, EC 6.2.1.26). Catalysed by o-succinylbenzoate---CoA ligase: EQY75_07065.
Step 6: 2-Succinylbenzoyl-CoA <=> 1,4-Dihydroxy-2-naphthoyl-CoA. 2-Succinylbenzoyl-CoA <=> 1,4-Dihydroxy-2-naphthoyl-CoA + H2O (R07263, EC 4.1.3.36). Catalysed by naphthoate synthase: EQY75_06350.
Step 7: 1,4-Dihydroxy-2-naphthoyl-CoA => 1,4-Dihydroxy-2-naphthoate. 1,4-Dihydroxy-2-naphthoyl-CoA + H2O <=> 1,4-Dihydroxy-2-naphthoate + CoA (R07262, EC 3.1.2.28). Catalysed by 1,4-dihydroxy-2-naphthoyl-CoA hydrolase: EQY75_07125.
Step 8: 1,4-Dihydroxy-2-naphthoate + all-trans-Polyprenyl diphosphate => Demethylmenaquinol. all-trans-Polyprenyl diphosphate + 1,4-Dihydroxy-2-naphthoate <=> Demethylmenaquinol + Diphosphate + CO2 (R10757, EC 2.5.1.74). Catalysed by 1,4-dihydroxy-2-naphthoate polyprenyltransferase: menA (EQY75_07095).
Step 9: Demethylmenaquinol => Menaquinol. Demethylmenaquinol + S-Adenosyl-L-methionine <=> Menaquinol + S-Adenosyl-L-homocysteine (R09736, EC 2.1.1.163). Catalysed by demethylmenaquinone methyltransferase / 2-methoxy-6-polyprenyl-1,4-benzoquinol methylase: ubiE (EQY75_02145).

## Further reactions
- 2-Methoxy-6-all-trans-polyprenyl-1,4-benzoquinol => 5-Methoxy-2-methyl-3-(all-trans-polyprenyl)benzene-1,4-diol. S-Adenosyl-L-methionine + 2-Methoxy-6-all-trans-polyprenyl-1,4-benzoquinol <=> S-Adenosyl-L-homocysteine + 5-Methoxy-2-methyl-3-(all-trans-polyprenyl)benzene-1,4-diol (R09737, EC 2.1.1.201). Catalysed by demethylmenaquinone methyltransferase / 2-methoxy-6-polyprenyl-1,4-benzoquinol methylase: ubiE.
- 3-(4-Hydroxyphenyl)pyruvate => Homogentisate. 3-(4-Hydroxyphenyl)pyruvate + Oxygen <=> Homogentisate + CO2 (R02521, EC 1.13.11.27). Catalysed by 4-hydroxyphenylpyruvate dioxygenase: hppD (EQY75_12050).
- 2-Polyprenyl-6-methoxy-1,4-benzoquinone + S-Adenosyl-L-methionine <=> 2-Polyprenyl-3-methyl-6-methoxy-1,4-benzoquinone + S-Adenosyl-L-homocysteine (R08774). Catalysed by demethylmenaquinone methyltransferase / 2-methoxy-6-polyprenyl-1,4-benzoquinol methylase: ubiE.
